Organism: Arthrobacter cupressi. Proteins placed by automatic annotation (unreviewed entries).

Sub-pathway: L-histidine from 5-phospho-alpha-D-ribose 1-diphosphate
Step 1 of 9: ATP phosphoribosyltransferase (EC 2.4.2.17). Genes: hisG (SAMN05216555_103316, A0A1G8M9G4)
  1-(5-phospho-beta-D-ribosyl)-ATP + diphosphate = 5-phospho-alpha-D-ribose 1-diphosphate + ATP [RHEA:18473]
Step 2 of 9: phosphoribosyl-ATP diphosphatase (EC 3.6.1.31). Genes: hisE (SAMN05216555_103315, A0A1G8M9A8)
  1-(5-phospho-beta-D-ribosyl)-ATP + H2O = 1-(5-phospho-beta-D-ribosyl)-5'-AMP + diphosphate + H(+) [RHEA:22828]
Step 3 of 9: phosphoribosyl-AMP cyclohydrolase (EC 3.5.4.19); phosphoribosyl-ATP diphosphatase (EC 3.6.1.31). Genes: hisI (SAMN05216555_103319, A0A1G8M9N8)
  1-(5-phospho-beta-D-ribosyl)-5'-AMP + H2O = 1-(5-phospho-beta-D-ribosyl)-5-[(5-phospho-beta-D-ribosylamino)methylideneamino]imidazole-4-carboxamide [RHEA:20049]
  1-(5-phospho-beta-D-ribosyl)-ATP + H2O = 1-(5-phospho-beta-D-ribosyl)-5'-AMP + diphosphate + H(+) [RHEA:22828]
Step 4 of 9: 1-(5-phosphoribosyl)-5-[(5-phosphoribosylamino)methylideneamino]imidazole-4-carboxamide isomerase (EC 5.3.1.16). Genes: hisA (SAMN05216555_108142, A0A1G8S2M9)
  1-(5-phospho-beta-D-ribosyl)-5-[(5-phospho-beta-D-ribosylamino)methylideneamino]imidazole-4-carboxamide = 5-[(5-phospho-1-deoxy-D-ribulos-1-ylimino)methylamino]-1-(5-phospho-beta-D-ribosyl)imidazole-4-carboxamide [RHEA:15469]
Step 5 of 9: imidazole glycerol-phosphate synthase (EC 4.3.2.10). Genes: hisF (SAMN05216555_103317, A0A1G8M9N9)
  5-[(5-phospho-1-deoxy-D-ribulos-1-ylimino)methylamino]-1-(5-phospho-beta-D-ribosyl)imidazole-4-carboxamide + L-glutamine = D-erythro-1-(imidazol-4-yl)glycerol 3-phosphate + 5-amino-1-(5-phospho-beta-D-ribosyl)imidazole-4-carboxamide + L-glutamate + H(+) [RHEA:24793]
Step 5 of 9: imidazole glycerol-phosphate synthase (EC 4.3.2.10); glutaminase (EC 3.5.1.2). Genes: hisH (SAMN05216555_108140, A0A1G8S2K7)
  5-[(5-phospho-1-deoxy-D-ribulos-1-ylimino)methylamino]-1-(5-phospho-beta-D-ribosyl)imidazole-4-carboxamide + L-glutamine = D-erythro-1-(imidazol-4-yl)glycerol 3-phosphate + 5-amino-1-(5-phospho-beta-D-ribosyl)imidazole-4-carboxamide + L-glutamate + H(+) [RHEA:24793]
  L-glutamine + H2O = L-glutamate + NH4(+) [RHEA:15889]
Step 6 of 9: imidazoleglycerol-phosphate dehydratase (EC 4.2.1.19). Genes: hisB (SAMN05216555_108139, A0A1G8S284)
  D-erythro-1-(imidazol-4-yl)glycerol 3-phosphate = 3-(imidazol-4-yl)-2-oxopropyl phosphate + H2O [RHEA:11040]
Step 7 of 9: histidinol-phosphate transaminase (EC 2.6.1.9). Genes: hisC (SAMN05216555_108138, A0A1G8S1Z2)
  L-histidinol phosphate + 2-oxoglutarate = 3-(imidazol-4-yl)-2-oxopropyl phosphate + L-glutamate [RHEA:23744]
Step 8 of 9: histidinol-phosphatase (EC 3.1.3.15). Genes: SAMN05216555_1119 (A0A1G8TXB8)
  L-histidinol phosphate + H2O = L-histidinol + phosphate [RHEA:14465]
Step 9 of 9: histidinol dehydrogenase (EC 1.1.1.23). Genes: hisD (SAMN05216555_11494, A0A1G8VQ70)
  L-histidinol + 2 NAD(+) + H2O = L-histidine + 2 NADH + 3 H(+) [RHEA:20641]

Pathway: L-histidine biosynthesis (amino-acid biosynthesis) in Arthrobacter cupressi.
